MapMan bin: signalling > receptor kinases > wheat LRK10 like;protein
Species: Chlamydomonas reinhardtii
Database: MapMan bin assignment (MapMan 3, JGI v5.5)
Parent bin: signalling > receptor kinases
Child terms with annotated genes: signalling > receptor kinases > wheat LRK10 like;protein > postranslational modification (2)

signalling > receptor kinases > wheat LRK10 like;protein > postranslational modification (2):
CHLRE_02g087750v5 CHLRE_02g087800v5
